MapMan bin: Cellular respiration > oxidative phosphorylation > ATP synthase complex > membrane MF0 subcomplex > subunit d
Species: Calamus simplicifolius
Database: MapMan bin assignment (PLAZA 5.0)
Identifier: 2.4.6.1.4
Parent bin: Cellular respiration > oxidative phosphorylation > ATP synthase complex > membrane MF0 subcomplex

Genes assigned to this bin (2):
- CALSI_Maker00039281
- CALSI_Maker00045807
